NUP214: predicted functional interactions
Reactome functional interaction network. Organism: Homo sapiens.

NUP214 has a predicted functional interaction (classifier score) with IPO5 (0.89), LMNA (0.88), NUTF2 (0.93), NXF3 (0.89), NXT2 (0.92), RANBP1 (0.89), XPO5 (0.95).